Pathway: Valine, leucine and isoleucine degradation - Oceanicaulis alexandrii
KEGG pathway oax00280
Organism: Oceanicaulis alexandrii (Prokaryotes > Bacteria > Alphaproteobacteria > Oceanicaulis)
Derived from the reference map by orthology, which does not show that the pathway is active here.
Only part of this genome's gene assignments is listed here.
Class: Metabolism > Amino acid metabolism

[Leucine degradation, leucine => acetoacetate + acetyl-CoA (module M00036, complete in this genome)]
1. L-Leucine <=> 4-Methyl-2-oxopentanoate. L-Leucine + 2-Oxoglutarate <=> 4-Methyl-2-oxopentanoate + L-Glutamate (R01090, EC 2.6.1.42). Catalysed by branched-chain amino acid aminotransferase: ABWI01_05780, ABWI01_10210.
2. 4-Methyl-2-oxopentanoate + Enzyme N6-(lipoyl)lysine => [Dihydrolipoyllysine-residue (2-methylpropanoyl)transferase] S-(3-methylbutanoyl)dihydrolipoyllysine. 4-Methyl-2-oxopentanoate + Thiamin diphosphate <=> 3-Methyl-1-hydroxybutyl-ThPP + CO2 (R07601, EC 1.2.4.4). Catalysed by 2-oxoisovalerate dehydrogenase E1 component subunit alpha: ABWI01_12050; 2-oxoisovalerate dehydrogenase E1 component subunit beta: ABWI01_12055. Then: 3-Methyl-1-hydroxybutyl-ThPP + Enzyme N6-(lipoyl)lysine <=> [Dihydrolipoyllysine-residue (2-methylpropanoyl)transferase] S-(3-methylbutanoyl)dihydrolipoyllysine + Thiamin diphosphate (R07602, EC 1.2.4.4). Catalysed by 2-oxoisovalerate dehydrogenase E1 component subunit alpha: ABWI01_12050; 2-oxoisovalerate dehydrogenase E1 component subunit beta: ABWI01_12055.
3. [Dihydrolipoyllysine-residue (2-methylpropanoyl)transferase] S-(3-methylbutanoyl)dihydrolipoyllysine => 3-Methylbutanoyl-CoA + Enzyme N6-(dihydrolipoyl)lysine. 3-Methylbutanoyl-CoA + Enzyme N6-(dihydrolipoyl)lysine <=> CoA + [Dihydrolipoyllysine-residue (2-methylpropanoyl)transferase] S-(3-methylbutanoyl)dihydrolipoyllysine (R04097, EC 2.3.1.168). Catalysed by 2-oxoisovalerate dehydrogenase E2 component (dihydrolipoyl transacylase): ABWI01_12060.
4. Enzyme N6-(dihydrolipoyl)lysine => Enzyme N6-(lipoyl)lysine. Enzyme N6-(dihydrolipoyl)lysine + NAD+ <=> Enzyme N6-(lipoyl)lysine + NADH + H+ (R07618, EC 1.8.1.4). Catalysed by dihydrolipoyl dehydrogenase: lpdA (ABWI01_01100), lpdA (ABWI01_09910), lpdA (ABWI01_12085).
5. From the product of step 3: 3-Methylbutanoyl-CoA => 3-Methylcrotonyl-CoA. 3-Methylbutanoyl-CoA + FAD <=> 3-Methylcrotonyl-CoA + FADH2 (R04095, EC 1.3.8.4, 1.3.8.7). Catalysed by acyl-CoA dehydrogenase: ABWI01_05115, ABWI01_08595; isovaleryl-CoA dehydrogenase: ABWI01_02485.
6. 3-Methylcrotonyl-CoA => 3-Methylglutaconyl-CoA. ATP + 3-Methylcrotonyl-CoA + HCO3- <=> ADP + Orthophosphate + 3-Methylglutaconyl-CoA (R04138, EC 6.4.1.4). Catalysed by 3-methylcrotonyl-CoA carboxylase alpha subunit: ABWI01_02405, ABWI01_06990; 3-methylcrotonyl-CoA carboxylase beta subunit: ABWI01_02450.
7. 3-Methylglutaconyl-CoA <=> (S)-3-Hydroxy-3-methylglutaryl-CoA. (S)-3-Hydroxy-3-methylglutaryl-CoA <=> 3-Methylglutaconyl-CoA + H2O (R02085, EC 4.2.1.18). Catalysed by methylglutaconyl-CoA hydratase: ABWI01_02415.
8. (S)-3-Hydroxy-3-methylglutaryl-CoA => Acetoacetate. (S)-3-Hydroxy-3-methylglutaryl-CoA <=> Acetyl-CoA + Acetoacetate (R01360, EC 4.1.3.4). Catalysed by hydroxymethylglutaryl-CoA lyase: ABWI01_06630.

[Propanoyl-CoA metabolism, propanoyl-CoA => succinyl-CoA (module M00741, complete in this genome)]
1. Propanoyl-CoA => (S)-Methylmalonyl-CoA. ATP + Propanoyl-CoA + HCO3- <=> ADP + Orthophosphate + (S)-Methylmalonyl-CoA (R01859, EC 6.4.1.3). Catalysed by propionyl-CoA carboxylase alpha subunit: ABWI01_02540; propionyl-CoA carboxylase beta subunit: ABWI01_00235.
2. (S)-Methylmalonyl-CoA <=> (R)-Methylmalonyl-CoA. (R)-Methylmalonyl-CoA <=> (S)-Methylmalonyl-CoA (R02765, EC 5.1.99.1). Catalysed by methylmalonyl-CoA/ethylmalonyl-CoA epimerase: mce (ABWI01_00845).
3. (R)-Methylmalonyl-CoA <=> Succinyl-CoA (R00833, EC 5.4.99.2). Catalysed by methylmalonyl-CoA mutase: ABWI01_03120, scpA (ABWI01_03125).

[Further reactions]
- L-Leucine <=> 4-Methyl-2-oxopentanoate. L-Leucine + H2O + NAD+ <=> 4-Methyl-2-oxopentanoate + Ammonia + NADH + H+ (R01088, EC 1.4.1.9). Catalysed by leucine dehydrogenase: ABWI01_03805.
- 3-Methyl-2-oxobutanoic acid + Thiamin diphosphate => 2-Methyl-1-hydroxypropyl-ThPP. 3-Methyl-2-oxobutanoic acid + Thiamin diphosphate <=> 2-Methyl-1-hydroxypropyl-ThPP + CO2 (R07599, EC 1.2.4.4). Catalysed by 2-oxoisovalerate dehydrogenase E1 component subunit alpha: ABWI01_12050; 2-oxoisovalerate dehydrogenase E1 component subunit beta: ABWI01_12055.
- 2-Methyl-1-hydroxypropyl-ThPP + Enzyme N6-(lipoyl)lysine <=> [Dihydrolipoyllysine-residue (2-methylpropanoyl)transferase] S-(2-methylpropanoyl)dihydrolipoyllysine + Thiamin diphosphate (R07600, EC 1.2.4.4). Catalysed by 2-oxoisovalerate dehydrogenase E1 component subunit alpha: ABWI01_12050; 2-oxoisovalerate dehydrogenase E1 component subunit beta: ABWI01_12055.
- (S)-3-Methyl-2-oxopentanoic acid + Thiamin diphosphate => 2-Methyl-1-hydroxybutyl-ThPP. (S)-3-Methyl-2-oxopentanoic acid + Thiamin diphosphate <=> 2-Methyl-1-hydroxybutyl-ThPP + CO2 (R07603, EC 1.2.4.4). Catalysed by 2-oxoisovalerate dehydrogenase E1 component subunit alpha: ABWI01_12050; 2-oxoisovalerate dehydrogenase E1 component subunit beta: ABWI01_12055.
- Enzyme N6-(lipoyl)lysine + 2-Methyl-1-hydroxybutyl-ThPP => [Dihydrolipoyllysine-residue (2-methylpropanoyl)transferase] S-(2-methylbutanoyl)dihydrolipoyllysine + Thiamin diphosphate. 2-Methyl-1-hydroxybutyl-ThPP + Enzyme N6-(lipoyl)lysine <=> [Dihydrolipoyllysine-residue (2-methylpropanoyl)transferase] S-(2-methylbutanoyl)dihydrolipoyllysine + Thiamin diphosphate (R07604, EC 1.2.4.4). Catalysed by 2-oxoisovalerate dehydrogenase E1 component subunit alpha: ABWI01_12050; 2-oxoisovalerate dehydrogenase E1 component subunit beta: ABWI01_12055.
- [Dihydrolipoyllysine-residue (2-methylpropanoyl)transferase] S-(2-methylbutanoyl)dihydrolipoyllysine => (S)-2-Methylbutanoyl-CoA + Enzyme N6-(dihydrolipoyl)lysine. (S)-2-Methylbutanoyl-CoA + Enzyme N6-(dihydrolipoyl)lysine <=> CoA + [Dihydrolipoyllysine-residue (2-methylpropanoyl)transferase] S-(2-methylbutanoyl)dihydrolipoyllysine (R03174, EC 2.3.1.168). Catalysed by 2-oxoisovalerate dehydrogenase E2 component (dihydrolipoyl transacylase): ABWI01_12060.
- (S)-2-Methylbutanoyl-CoA => 2-Methylbut-2-enoyl-CoA. (S)-2-Methylbutanoyl-CoA + Acceptor <=> 2-Methylbut-2-enoyl-CoA + Reduced acceptor (R03172, EC 1.3.8.7). Catalysed by acyl-CoA dehydrogenase: ABWI01_05115, ABWI01_08595.
- 2-Methylbut-2-enoyl-CoA => (2S,3S)-3-Hydroxy-2-methylbutanoyl-CoA. (2S,3S)-3-Hydroxy-2-methylbutanoyl-CoA <=> 2-Methylbut-2-enoyl-CoA + H2O (R04204, EC 4.2.1.17). Catalysed by enoyl-CoA hydratase: ABWI01_09370; 3-hydroxyacyl-CoA dehydrogenase / enoyl-CoA hydratase / 3-hydroxybutyryl-CoA epimerase: ABWI01_12455.
- (2S,3S)-3-Hydroxy-2-methylbutanoyl-CoA <=> 2-Methylacetoacetyl-CoA. (2S,3S)-3-Hydroxy-2-methylbutanoyl-CoA + NAD+ <=> 2-Methylacetoacetyl-CoA + NADH + H+ (R04203, EC 1.1.1.35). Catalysed by 3-hydroxyacyl-CoA dehydrogenase / enoyl-CoA hydratase / 3-hydroxybutyryl-CoA epimerase: ABWI01_12455.
- 2-Methylacetoacetyl-CoA => Propanoyl-CoA + Acetyl-CoA. Propanoyl-CoA + Acetyl-CoA <=> CoA + 2-Methylacetoacetyl-CoA (R00927, EC 2.3.1.16). Catalysed by acetyl-CoA acyltransferase: ABWI01_05900.
- Acetyl-CoA <=> Acetoacetyl-CoA. 2 Acetyl-CoA <=> CoA + Acetoacetyl-CoA (R00238, EC 2.3.1.16, 2.3.1.9). Catalysed by acetyl-CoA C-acetyltransferase: ABWI01_07870, ABWI01_07875, ABWI01_12040, ABWI01_12450; acetyl-CoA acyltransferase: ABWI01_05900.
- [Dihydrolipoyllysine-residue (2-methylpropanoyl)transferase] S-(2-methylpropanoyl)dihydrolipoyllysine => 2-Methylpropanoyl-CoA + Enzyme N6-(dihydrolipoyl)lysine. 2-Methylpropanoyl-CoA + Enzyme N6-(dihydrolipoyl)lysine <=> CoA + [Dihydrolipoyllysine-residue (2-methylpropanoyl)transferase] S-(2-methylpropanoyl)dihydrolipoyllysine (R02662, EC 2.3.1.168). Catalysed by 2-oxoisovalerate dehydrogenase E2 component (dihydrolipoyl transacylase): ABWI01_12060.
- 2-Methylpropanoyl-CoA => 2-Methylprop-2-enoyl-CoA. 2-Methylpropanoyl-CoA + Acceptor <=> 2-Methylprop-2-enoyl-CoA + Reduced acceptor (R02661, EC 1.3.8.7). Catalysed by acyl-CoA dehydrogenase: ABWI01_05115, ABWI01_08595.
- 2-Methylprop-2-enoyl-CoA => (S)-3-Hydroxyisobutyryl-CoA. 2-Methylprop-2-enoyl-CoA + H2O <=> (S)-3-Hydroxyisobutyryl-CoA (R04224, EC 4.2.1.17). Catalysed by enoyl-CoA hydratase: ABWI01_09370; 3-hydroxyacyl-CoA dehydrogenase / enoyl-CoA hydratase / 3-hydroxybutyryl-CoA epimerase: ABWI01_12455.
- (S)-3-Hydroxyisobutyrate <=> (S)-Methylmalonate semialdehyde. (S)-3-Hydroxyisobutyrate + NAD+ <=> (S)-Methylmalonate semialdehyde + NADH + H+ (R05066, EC 1.1.1.31). Catalysed by 3-hydroxyisobutyrate dehydrogenase: mmsB (ABWI01_01675).
- 3-Methylcrotonyl-CoA <=> 3-Hydroxyisovaleryl-CoA. 3-Hydroxyisovaleryl-CoA <=> 3-Methylcrotonyl-CoA + H2O (R04137, EC 4.2.1.17). Catalysed by enoyl-CoA hydratase: ABWI01_09370; 3-hydroxyacyl-CoA dehydrogenase / enoyl-CoA hydratase / 3-hydroxybutyryl-CoA epimerase: ABWI01_12455.
- Acetoacetate <=> Acetoacetyl-CoA. Succinyl-CoA + Acetoacetate <=> Succinate + Acetoacetyl-CoA (R00410, EC 2.8.3.5). Catalysed by 3-oxoacid CoA-transferase subunit A: ABWI01_01320; 3-oxoacid CoA-transferase subunit B: ABWI01_01315.
- L-Valine <=> 3-Methyl-2-oxobutanoic acid. L-Valine + 2-Oxoglutarate <=> 3-Methyl-2-oxobutanoic acid + L-Glutamate (R01214, EC 2.6.1.42). Catalysed by branched-chain amino acid aminotransferase: ABWI01_05780, ABWI01_10210.
- L-Valine <=> 3-Methyl-2-oxobutanoic acid. L-Valine + H2O + NAD+ <=> 3-Methyl-2-oxobutanoic acid + Ammonia + NADH + H+ (R01434, EC 1.4.1.9). Catalysed by leucine dehydrogenase: ABWI01_03805.
- 2-Methyl-3-oxopropanoate => Propanoyl-CoA. 2-Methyl-3-oxopropanoate + CoA + NAD+ <=> Propanoyl-CoA + CO2 + NADH + H+ (R00922, EC 1.2.1.27). Catalysed by malonate-semialdehyde dehydrogenase (acetylating) / methylmalonate-semialdehyde dehydrogenase: ABWI01_09660.
- L-Isoleucine <=> (S)-3-Methyl-2-oxopentanoic acid. L-Isoleucine + 2-Oxoglutarate <=> (S)-3-Methyl-2-oxopentanoic acid + L-Glutamate (R02199, EC 2.6.1.42). Catalysed by branched-chain amino acid aminotransferase: ABWI01_05780, ABWI01_10210.

[Modules complete in this genome]
- Leucine degradation, leucine => acetoacetate + acetyl-CoA (M00036)
- Propanoyl-CoA metabolism, propanoyl-CoA => succinyl-CoA (M00741)
